Archaella in Mycetocola zhujimingii CGMCC 1.16372

Genome GCF_003065425.1 (Actinomycetota); 1 of 14 orthologous groups present.

- AbfR1, Transcriptional regulator of archaellar biosynthesis/biofilm formation AfbR (COG3355): C3E77_RS15255 (WP_108393503.1, 650 aa)
Not found in this genome: ArlA (COG1681), ArlJ (COG1955), ArlH (COG2874), ArlD (COG3351), ArlC (COG3352), ArlF (COG3353), ArlG (COG3354), ArnR (COG4742), ArlK (COG6082), ArlX (COG6090), CheF (COG2469), EarA (COG3373), TbsP (COG6084)
